Organism: Methylovorus glucosotrophus SIP3-4. Proteins placed by automatic annotation (unreviewed entries).

Sub-pathway: glutathione from L-cysteine and L-glutamate
Step 2 of 2: glutathione synthase (EC 6.3.2.3). Genes: gshB (Msip34_2592, C6XB59)
  gamma-L-glutamyl-L-cysteine + glycine + ATP = glutathione + ADP + phosphate + H(+) [RHEA:13557]

Pathway: glutathione biosynthesis (sulfur metabolism) in Methylovorus glucosotrophus SIP3-4.
